Coenzyme metabolism > chlorophyll metabolism > chlorophyll biosynthesis > Mg-protoporphyrin IX monomethylester cyclase complex
Asparagus officinalis, MapMan bin assignment (PLAZA 5.0)

Identifier: 7.13.1.3
Parent bin: Coenzyme metabolism > chlorophyll metabolism > chlorophyll biosynthesis
Child terms with annotated genes: Coenzyme metabolism > chlorophyll metabolism > chlorophyll biosynthesis > Mg-protoporphyrin IX monomethylester cyclase complex > catalytic component CRD1 (1); Coenzyme metabolism > chlorophyll metabolism > chlorophyll biosynthesis > Mg-protoporphyrin IX monomethylester cyclase complex > scaffolding component LCAA (1)

Coenzyme metabolism > chlorophyll metabolism > chlorophyll biosynthesis > Mg-protoporphyrin IX monomethylester cyclase complex > catalytic component CRD1 (1):
- evm.TU.AsparagusV1_07.1703.V1.1

Coenzyme metabolism > chlorophyll metabolism > chlorophyll biosynthesis > Mg-protoporphyrin IX monomethylester cyclase complex > scaffolding component LCAA (1):
evm.TU.AsparagusV1_02.1538.V1.1
